CDP-diacylglycerol biosynthesis I

Organism: Panicum virgatum
Source: SwitchgrassCyc enzyme list, placed on PMN pathways by enzyme name (computationally predicted pathway/genome database)

Reaction steps:
1. glycerone phosphate + NAD(P)H + H+ => sn-glycerol 3-phosphate + NAD(P)+ (EC 1.1.1.94; GLYC3PDEHYDROGBIOSYN-RXN)
   no enzyme is linked to this step in the database
2. an acyl-CoA + sn-glycerol 3-phosphate => a 2-lysophosphatidate + coenzyme A (EC 2.3.1.15; RXN-1381)
   enzyme: acyl-CoA:sn-glycerol-3-phosphate 1-O-acyltransferase, encoded by Pavir.8KG385200, Pavir.4KG265400, Pavir.6NG029200, Pavir.6NG124400, Pavir.1NG009300, Pavir.2KG514910, Pavir.5NG275460, Pavir.3NG241400, Pavir.5NG632028, Pavir.3NG170300, Pavir.5NG163300, Pavir.5NG211100, Pavir.9KG540700, Pavir.9KG026900, Pavir.9KG172400, Pavir.3NG141337, Pavir.3NG141009, Pavir.9KG232000, Pavir.9KG330600, Pavir.9KG377392, Pavir.6KG238300, Pavir.6KG027400, Pavir.3KG250300, Pavir.3KG486776, Pavir.3KG227588, Pavir.3KG514600, Pavir.1KG022400, Pavir.5KG189100, Pavir.5KG650200, Pavir.5KG448600, Pavir.9NG205600, Pavir.8NG312100, Pavir.2NG022400, Pavir.5KG161700, Pavir.9NG065845, Pavir.9NG021546, Pavir.2NG520500, Pavir.9NG112200, Pavir.9NG363900, Pavir.9NG382900
3. an acyl-CoA + a 2-lysophosphatidate => a phosphatidate + coenzyme A (EC 2.3.1.51; RXN-1623)
   enzyme: acyl-CoA:1-acyl-sn-glycerol-3-phosphate 2-O-acyltransferase, encoded by Pavir.2NG442006, Pavir.7KG393400, Pavir.8KG362900, Pavir.2KG375731, Pavir.3NG222526, Pavir.5NG531100, Pavir.9KG148200, Pavir.3NG222463, Pavir.3NG079502, Pavir.3KG366700, Pavir.3KG460300, Pavir.5KG573200, Pavir.5KG573228, Pavir.7NG363200, Pavir.8NG328400, Pavir.9NG148500
4. CTP + a phosphatidate + H+ => a CDP-diacylglycerol + diphosphate (EC 2.7.7.41; CDPDIGLYSYN-RXN)
   enzyme: CTP:phosphatidate cytidyltransferase, encoded by Pavir.8KG271500, Pavir.2KG207500, Pavir.1NG040600, Pavir.5NG505400, Pavir.1KG032000, Pavir.5KG551200, Pavir.8NG139700, Pavir.2NG171112

Genes (64): Pavir.8KG385200, Pavir.4KG265400, Pavir.6NG029200, Pavir.6NG124400, Pavir.1NG009300, Pavir.2KG514910, Pavir.5NG275460, Pavir.3NG241400, Pavir.5NG632028, Pavir.3NG170300, Pavir.5NG163300, Pavir.5NG211100, Pavir.9KG540700, Pavir.9KG026900, Pavir.9KG172400, Pavir.3NG141337, Pavir.3NG141009, Pavir.9KG232000, Pavir.9KG330600, Pavir.9KG377392, Pavir.6KG238300, Pavir.6KG027400, Pavir.3KG250300, Pavir.3KG486776, Pavir.3KG227588, Pavir.3KG514600, Pavir.1KG022400, Pavir.5KG189100, Pavir.5KG650200, Pavir.5KG448600, Pavir.9NG205600, Pavir.8NG312100, Pavir.2NG022400, Pavir.5KG161700, Pavir.9NG065845, Pavir.9NG021546, Pavir.2NG520500, Pavir.9NG112200, Pavir.9NG363900, Pavir.9NG382900, Pavir.2NG442006, Pavir.7KG393400, Pavir.8KG362900, Pavir.2KG375731, Pavir.3NG222526, Pavir.5NG531100, Pavir.9KG148200, Pavir.3NG222463, Pavir.3NG079502, Pavir.3KG366700, Pavir.3KG460300, Pavir.5KG573200, Pavir.5KG573228, Pavir.7NG363200, Pavir.8NG328400, Pavir.9NG148500, Pavir.8KG271500, Pavir.2KG207500, Pavir.1NG040600, Pavir.5NG505400, Pavir.1KG032000, Pavir.5KG551200, Pavir.8NG139700, Pavir.2NG171112

Identifier: PWY-5667
Synonyms: CDP-diacylglycerol biosynthesis
Pathway class: CDP-diacylglycerol Biosynthesis
Part of: phosphatidylglycerol biosynthesis II (non-plastidic)
Linked pathways: glycerone phosphate -> glycolysis I (from glucose 6-phosphate); a CDP-diacylglycerol -> cardiolipin biosynthesis I -> phosphatidylserine and phosphatidylethanolamine biosynthesis I
Evidence in the reference record: experimental

Summary (from the reference record of this pathway):
Phospholipids are important membrane components. Most of the phospholipids belong to the category of phosphoglycerides. The simplest phosphoglycerides, which are known as phosphatidates, are composed of a glycerol molecule attached to two fatty acids and one phosphate group. The carboxyl group of each fatty acid is esterified to the hydroxyl groups on carbon-1 and carbon-2 of the glycerol molecule, while the phosphate group is attached to carbon-3 by an ester link. Phosphatidates are precursors for many phosphoglycerides found in animals, plants and yeast, including a phosphatidylinositol, a phosphatidylserine, a phosphatidylethanolamine, and a cardiolipin. As part of the synthesis of these phosphoglycerides, either the phosphatidate or the modifying compound need to be activated by CTP. In some cases, the modifying compound is activated, as in the case of choline and ethanolamine, which form CDP-choline and CDP-ethanolamine, respectively. However, in the case of other compounds, such as L-serine and myo-inositol, the phosphatidate is activated first, forming a CDP-diacylglycerol, which then reacts with the modifying compound to form the phosphoglyceride. In plants, this pathway is found in the cytosol. A variant pathway, CDP-diacylglycerol biosynthesis II operates in the plastid and provides the primary source of phosphatidyl glycerol in the plastids. More information can be found in superpathway of phospholipid biosynthesis II (plants).
